Organism: Desulfatibacillum aliphaticivorans. Proteins placed by automatic annotation (unreviewed entries).

Other members. Genes: Dalk_1654 (B8FAQ6), Dalk_3404 (B8FLE6), Dalk_4104 (B8FM56)

Pathway: UDP-alpha-D-xylose biosynthesis (nucleotide-sugar biosynthesis) in Desulfatibacillum aliphaticivorans.
